# Quorum sensing - Bacteroides sp. CACC 737
KEGG pathway bace02024
Organism: Bacteroides sp. CACC 737 (Prokaryotes > Bacteria > Bacteroidota > Bacteroides)
Projected from a reference pathway through KEGG orthologs, so not all of it need apply to this organism.
Only part of this genome's gene assignments is listed here.
Class: Cellular Processes > Cellular community - prokaryotes

## Genes
- secA (H1A11_11055): preprotein translocase subunit SecA [K03070; EC 7.4.2.8]
- secE (H1A11_17135): preprotein translocase subunit SecE [K03073]
- secG (H1A11_10980): preprotein translocase subunit SecG [K03075]
- secY (H1A11_17300): preprotein translocase subunit SecY [K03076]
- ffh (H1A11_09545): signal recognition particle subunit SRP54 [K03106; EC 3.6.5.4]
- ftsY (H1A11_07515): fused signal recognition particle receptor [K03110]
- yajC (H1A11_10410): preprotein translocase subunit YajC [K03210]
- yidC (H1A11_06250): YidC/Oxa1 family membrane protein insertase [K03217]
- ribD (H1A11_13570): diaminohydroxyphosphoribosylaminopyrimidine deaminase / 5-amino-6-(5-phosphoribosylamino)uracil reductase [K11752; EC 3.5.4.26, 1.1.1.193]
- secDF (H1A11_14790): SecD/SecF fusion protein [K12257]
